# Nicotinate and nicotinamide metabolism - Agrobacterium vitis VAT03-9
KEGG pathway avv00760
Organism: Agrobacterium vitis VAT03-9 (Prokaryotes > Bacteria > Alphaproteobacteria > Agrobacterium)
Genes are placed on KEGG's reference pathway by orthology. The organism may not use every step.
Class: Metabolism > Metabolism of cofactors and vitamins

[NAD biosynthesis, aspartate => quinolinate => NAD (module M00115, complete in this genome)]
Step 1: L-Aspartate => Iminoaspartate. L-Aspartate + Oxygen <=> Iminoaspartate + Hydrogen peroxide (R00481, EC 1.4.3.16). Catalysed by L-aspartate oxidase: nadB_1 (RvVAT039_03170), nadB_2 (RvVAT039_32630). Alternatively: L-Aspartate + NAD+ <=> Iminoaspartate + NADH + H+ (R07410, EC 1.4.1.21). Catalysed by aspartate dehydrogenase: nadX (RvVAT039_pl06520). Alternatively: L-Aspartate + NADP+ <=> Iminoaspartate + NADPH + H+ (R07407, EC 1.4.1.21). Catalysed by aspartate dehydrogenase: nadX.
Step 2: Iminoaspartate => Quinolinate. Quinolinate + 2 H2O + Orthophosphate <=> Iminoaspartate + Glycerone phosphate (R04292, EC 2.5.1.72). Catalysed by quinolinate synthase: nadA (RvVAT039_32620).
Step 3: Quinolinate => Nicotinate D-ribonucleotide. Nicotinate D-ribonucleotide + Diphosphate + CO2 <=> Quinolinate + 5-Phospho-alpha-D-ribose 1-diphosphate (R03348, EC 2.4.2.19). Catalysed by nicotinate-nucleotide pyrophosphorylase (carboxylating): nadC (RvVAT039_32640).
Step 4: Nicotinate D-ribonucleotide <=> Deamino-NAD+. ATP + Nicotinate D-ribonucleotide <=> Diphosphate + Deamino-NAD+ (R03005, EC 2.7.7.18). Catalysed by nicotinate-nucleotide adenylyltransferase: nadD (RvVAT039_15670).
Step 5: Deamino-NAD+ => NAD+. ATP + Deamino-NAD+ + Ammonia <=> AMP + Diphosphate + NAD+ (R00189, EC 6.3.1.5). Catalysed by NAD+ synthase: nadE (RvVAT039_31290).

[Further reactions]
  Maleic acid <=> Fumarate (R01087, EC 5.2.1.1). Catalysed by maleate isomerase: RvVAT039_pl00390.
  Succinate semialdehyde => Succinate. Succinate semialdehyde + NAD+ + H2O <=> Succinate + NADH + H+ (R00713, EC 1.2.1.16). Catalysed by succinate-semialdehyde dehydrogenase / glutarate-semialdehyde dehydrogenase: RvVAT039_41690, RvVAT039_42720, RvVAT039_pl10860.
  Succinate semialdehyde => Succinate. Succinate semialdehyde + NADP+ + H2O <=> Succinate + NADPH + H+ (R00714, EC 1.2.1.16, 1.2.1.79). Catalysed by succinate-semialdehyde dehydrogenase / glutarate-semialdehyde dehydrogenase: RvVAT039_41690, RvVAT039_42720, RvVAT039_pl10860.
  Nicotinate D-ribonucleotide <=> Nicotinate. Nicotinate D-ribonucleotide + Diphosphate + ADP + Orthophosphate <=> Nicotinate + 5-Phospho-alpha-D-ribose 1-diphosphate + ATP + H2O + H+ (R01724, EC 6.3.4.21). Catalysed by nicotinate phosphoribosyltransferase: pncB (RvVAT039_18600).
  Nicotinate D-ribonucleotide => Nicotinate D-ribonucleoside. Nicotinate D-ribonucleotide + H2O <=> Nicotinate D-ribonucleoside + Orthophosphate (R03346, EC 3.1.3.5). Catalysed by 5'/3'-nucleotidase: surE (RvVAT039_01400); 5'-nucleotidase / UDP-sugar diphosphatase: RvVAT039_10200.
  Nicotinate D-ribonucleoside <=> Nicotinate. Nicotinate D-ribonucleoside + Orthophosphate <=> Nicotinate + alpha-D-Ribose 1-phosphate + H+ (R02295, EC 2.4.2.1). Catalysed by purine-nucleoside phosphorylase: deoD (RvVAT039_18700).
  Deamino-NAD+ => Nicotinate D-ribonucleotide. Deamino-NAD+ + H2O <=> AMP + Nicotinate D-ribonucleotide (R03004, EC 3.6.1.22, 3.6.1.9). Catalysed by NAD+ diphosphatase: RvVAT039_17530; nucleoside triphosphate diphosphatase: mazG (RvVAT039_32030).
  Nicotinamide => Nicotinate. Nicotinamide + H2O <=> Nicotinate + Ammonia (R01268, EC 3.5.1.19). Catalysed by nicotinamidase/pyrazinamidase: pncA (RvVAT039_03130).
  NAD+ => Nicotinamide D-ribonucleotide. NAD+ + H2O <=> AMP + Nicotinamide D-ribonucleotide (R00103, EC 3.6.1.22, 3.6.1.9). Catalysed by NAD+ diphosphatase: RvVAT039_17530; nucleoside triphosphate diphosphatase: mazG.
  Nicotinamide D-ribonucleotide <=> NAD+. ATP + Nicotinamide D-ribonucleotide <=> Diphosphate + NAD+ (R00137, EC 2.7.7.18). Catalysed by nicotinate-nucleotide adenylyltransferase: nadD.
  NAD+ => NADP+. ATP + NAD+ <=> ADP + NADP+ (R00104, EC 2.7.1.23). Catalysed by NAD+ kinase: nadK (RvVAT039_29510).
  NAD+ <=> NADP+. NADPH + NAD+ <=> NADP+ + NADH (R00112, EC 1.6.1.1). Catalysed by NAD(P) transhydrogenase: sthA (RvVAT039_34210).
  NAD+ <=> NADP+. NADPH + NAD+ + H+ <=> NADP+ + NADH + H+ (R13176, EC 7.1.1.1). Catalysed by proton-translocating NAD(P)+ transhydrogenase subunit alpha: pntA (RvVAT039_11720); proton-translocating NAD(P)+ transhydrogenase subunit beta: pntB (RvVAT039_11710).
  Nicotinamide D-ribonucleotide <=> Nicotinamide. Nicotinamide D-ribonucleotide + Diphosphate <=> Nicotinamide + 5-Phospho-alpha-D-ribose 1-diphosphate (R01271, EC 2.4.2.12). Catalysed by nicotinamide phosphoribosyltransferase: pbeF (RvVAT039_17690).
  Nicotinamide D-ribonucleotide => Nicotinate D-ribonucleotide. Nicotinamide D-ribonucleotide + H2O <=> Nicotinate D-ribonucleotide + Ammonia (R02322, EC 3.5.1.42). Catalysed by nicotinamide-nucleotide amidase: cinA (RvVAT039_31930).
  Nicotinamide D-ribonucleotide => Nicotinamide-beta-riboside. Nicotinamide D-ribonucleotide + H2O <=> Nicotinamide-beta-riboside + Orthophosphate (R02323, EC 3.1.3.5). Catalysed by 5'/3'-nucleotidase: surE; 5'-nucleotidase / UDP-sugar diphosphatase: RvVAT039_10200.
  Nicotinamide-beta-riboside <=> Nicotinamide. Nicotinamide-beta-riboside + Orthophosphate <=> Nicotinamide + alpha-D-Ribose 1-phosphate (R02294, EC 2.4.2.1). Catalysed by purine-nucleoside phosphorylase: deoD.

[Modules complete in this genome]
  NAD biosynthesis, aspartate => quinolinate => NAD (M00115)
